Organism: Mus musculus (translated from human by orthology)

Regulation collected from pathway and interaction resources:
Cdk4 (Cyclin-dependent kinase 4) acts on [this gene product] [PhosphoSite; PMID 23874397, 31395606]
Hsp90aa1 (Heat shock protein HSP 90-alpha) activates [this gene product] [SIGNOR; PMID 27353360]
Hsp90ab1 (Heat shock protein HSP 90-beta) activates [this gene product] [SIGNOR; PMID 27353360]
Hspa1a (Heat shock 70 kDa protein 1A) activates [this gene product] [SIGNOR; PMID 27353360]
Hspa1b (Heat shock 70 kDa protein 1B) activates [this gene product] [SIGNOR; PMID 27353360]
Ulk1 acts on [this gene product] [PhosphoSite; PMID 25126726]
Signalling regulators without a cited paper, each acts on [this gene product]: Prkaa2 [iPTMnet]
Foxp3 (Forkhead box protein P3) regulates transcription of [this gene product] [HTRIdb; PMID 20554955]
Phosphorylation at Ser62 by Cdk4 [PhosphoSite]
Phosphorylation at Ser73 by Cdk4 [PhosphoSite]
Phosphorylation at Ser406 by Ulk1 [PhosphoSite]
Phosphorylation at Ser537 by Ulk1 [PhosphoSite]
Phosphorylation at Ser542 by Ulk1 [PhosphoSite]
Phosphorylation at Ser571 by Cdk4 [PhosphoSite]
Binding partners, no direction known: Fnip1 [DIP, HINT; PMID 17028174, 18403135, 27353360]; Fnip2 [HINT, IntAct, KEGG; PMID 18403135, 31672913, 31704029, 36103527]

Target: Flcn
Identifier: Q8QZS3
Protein name: Folliculin